EMBL GEMs Cupriavidus pauculus KF709: Transport, Inner Membrane (part 2 of 2)
Organism: Cupriavidus pauculus KF709
187 reactions and 124 genes.
The model file names no subsystems; reactions are grouped by the subsystem or pathway that their identifiers have in BiGG, VMH, KEGG or MetaCyc, so a group may be only a fragment of its pathway.

reaction | equation | compartment | EC | gene rule | PMID
LEUabcpp: L-leucine transport via ABC system (periplasm) | ATP [cytosol] + H2O [cytosol] + L-Leucine [periplasm] => ADP [cytosol] + H+ [cytosol] + L-Leucine [cytosol] + Phosphate [cytosol] | several | - | (K8O84_RS01995 and WP_061959448.1 and WP_061959449.1 and livH) or (K8O84_RS04730 and K8O84_RS07725 and WP_061957152.1 and K8O84_RS25800 and K8O84_RS19525) or (K8O84_RS04745 and K8O84_RS01995 and WP_061959448.1 and WP_061959449.1 and livH) or (K8O84_RS01995 and WP_061959448.1 and WP_061959449.1 and livH and WP_061959451.1) | -
L_LACt2rpp: L-lactate reversible transport via proton symport (periplasm) | H+ [periplasm] + L-Lactate [periplasm] <=> H+ [cytosol] + L-Lactate [cytosol] | several | - | WP_061957623.1 or K8O84_RS00480 | -
MALDt2_2pp: D-Malate transport via proton symport (2 H) (periplasm) | 2 H+ [periplasm] + D-Malate [periplasm] => 2 H+ [cytosol] + D-Malate [cytosol] | several | - | K8O84_RS07420 | -
MALt2_2pp: Malate transport via proton symport (2 H) (periplasm) | 2 H+ [periplasm] + L-Malate [periplasm] => 2 H+ [cytosol] + L-Malate [cytosol] | several | - | K8O84_RS07420 | -
MEOHtrpp: Methanol reversible transport via diffusion (periplasm) | Methanol [periplasm] <=> Methanol [cytosol] | several | - | none (spontaneous) | -
MSO3abcpp: Methanesulfonate transport via ABC system (periplasm) | ATP [cytosol] + H2O [cytosol] + Methanesulfonate [periplasm] => ADP [cytosol] + H+ [cytosol] + Methanesulfonate [cytosol] + Phosphate [cytosol] | several | - | (WP_061954717.1 and WP_061959288.1 and WP_061959543.1) or (WP_061958241.1 and WP_061958243.1 and WP_061958260.1) or (WP_061958243.1 and WP_061958260.1 and WP_061958698.1) or (K8O84_RS27730 and K8O84_RS27735 and WP_061959288.1) | -
NO3abcpp: Nitrate transport via ABC system (periplasm) | ATP [cytosol] + H2O [cytosol] + Nitrate [periplasm] => ADP [cytosol] + H+ [cytosol] + Nitrate [cytosol] + Phosphate [cytosol] | several | 3.6.3.26 | K8O84_RS10560 and K8O84_RS10550 | -
OAAt2_2pp: Oxaloacetate transport via proton symport 2 H  periplasm | 2 H+ [periplasm] + Oxaloacetate [periplasm] => 2 H+ [cytosol] + Oxaloacetate [cytosol] | several | - | K8O84_RS07420 or WP_061959122.1 | -
OROTt2_2pp: Orotate transport via proton symport (2 H) (periplasm) | 2 H+ [periplasm] + Orotate [periplasm] => 2 H+ [cytosol] + Orotate [cytosol] | several | - | K8O84_RS07420 | -
OXFOt4pp: Oxalate:Formate antiporter (periplasm) | Formate [cytosol] + Oxalate [periplasm] <=> Oxalate [cytosol] + Formate [periplasm] | several | - | K8O84_RS26335 | -
PA120abcpp: Phosphatidate transport via ABC system (n-C12:0, periplasm) | ATP [cytosol] + H2O [cytosol] + 1,2-didodecanoyl-sn-glycerol 3-phosphate [cytosol] => ADP [cytosol] + H+ [cytosol] + Phosphate [cytosol] + 1,2-didodecanoyl-sn-glycerol 3-phosphate [periplasm] | several | - | WP_061957568.1 or WP_061958780.1 | -
PA140abcpp: Phosphatidate transport via ABC system (n-C14:0, periplasm) | ATP [cytosol] + H2O [cytosol] + 1,2-ditetradecanoyl-sn-glycerol 3-phosphate [cytosol] => ADP [cytosol] + H+ [cytosol] + Phosphate [cytosol] + 1,2-ditetradecanoyl-sn-glycerol 3-phosphate [periplasm] | several | - | WP_061957568.1 or WP_061958780.1 | -
PA141abcpp: Phosphatidate transport via ABC system (n-C14:1, periplasm) | ATP [cytosol] + H2O [cytosol] + 1,2-ditetradec-7-enoyl-sn-glycerol 3-phosphate [cytosol] => ADP [cytosol] + H+ [cytosol] + Phosphate [cytosol] + 1,2-ditetradec-7-enoyl-sn-glycerol 3-phosphate [periplasm] | several | - | WP_061957568.1 or WP_061958780.1 | -
PA160abcpp: Phosphatidate transport via ABC system (n-C16:0, periplasm) | ATP [cytosol] + H2O [cytosol] + 1,2-dihexadecanoyl-sn-glycerol 3-phosphate [cytosol] => ADP [cytosol] + H+ [cytosol] + Phosphate [cytosol] + 1,2-dihexadecanoyl-sn-glycerol 3-phosphate [periplasm] | several | - | WP_061957568.1 or WP_061958780.1 | -
PA161abcpp: Phosphatidate transport via ABC system (n-C16:1, periplasm) | ATP [cytosol] + H2O [cytosol] + 1,2-dihexadec-9-enoyl-sn-glycerol 3-phosphate [cytosol] => ADP [cytosol] + H+ [cytosol] + Phosphate [cytosol] + 1,2-dihexadec-9-enoyl-sn-glycerol 3-phosphate [periplasm] | several | - | WP_061957568.1 or WP_061958780.1 | -
PA180abcpp: Phosphatidate transport via ABC system (n-C18:0, periplasm) | ATP [cytosol] + H2O [cytosol] + 1,2-dioctadecanoyl-sn-glycerol 3-phosphate [cytosol] => ADP [cytosol] + H+ [cytosol] + Phosphate [cytosol] + 1,2-dioctadecanoyl-sn-glycerol 3-phosphate [periplasm] | several | - | WP_061957568.1 or WP_061958780.1 | -
PA181abcpp: Phosphatidate transport via ABC system (n-C18:1, periplasm) | ATP [cytosol] + H2O [cytosol] + 1,2-dioctadec-11-enoyl-sn-glycerol 3-phosphate [cytosol] => ADP [cytosol] + H+ [cytosol] + Phosphate [cytosol] + 1,2-dioctadec-11-enoyl-sn-glycerol 3-phosphate [periplasm] | several | - | WP_061957568.1 or WP_061958780.1 | -
PACt3: Phenylacetic acid transport via sodium symport MSF | Sodium [periplasm] + Phenylacetic acid [periplasm] <=> Sodium [cytosol] + Phenylacetic acid [cytosol] | several | - | WP_061954602.1 | -
PE120abcpp: Phosphatidylethanolamine transport via ABC system (n-C12:0, periplasm) | ATP [cytosol] + H2O [cytosol] + Phosphatidylethanolamine (didodecanoyl, n-C12:0) [cytosol] => ADP [cytosol] + H+ [cytosol] + Phosphate [cytosol] + Phosphatidylethanolamine (didodecanoyl, n-C12:0) [periplasm] | several | - | WP_061957568.1 or WP_061958780.1 or WP_099047560.1 | -
PE140abcpp: Phosphatidylethanolamine transport via ABC system (n-C14:0, periplasm) | ATP [cytosol] + H2O [cytosol] + Phosphatidylethanolamine (ditetradecanoyl, n-C14:0) [cytosol] => ADP [cytosol] + H+ [cytosol] + Phosphate [cytosol] + Phosphatidylethanolamine (ditetradecanoyl, n-C14:0) [periplasm] | several | - | WP_061957568.1 or WP_061958780.1 | -
PE141abcpp: Phosphatidylethanolamine transport via ABC system (n-C14:1, periplasm) | ATP [cytosol] + H2O [cytosol] + Phosphatidylethanolamine (ditetradec-7-enoyl, n-C14:1) [cytosol] => ADP [cytosol] + H+ [cytosol] + Phosphate [cytosol] + Phosphatidylethanolamine (ditetradec-7-enoyl, n-C14:1) [periplasm] | several | - | WP_061957568.1 or WP_061958780.1 | -
PE160abcpp: Phosphatidylethanolamine transport via ABC system (n-C16:0, periplasm) | ATP [cytosol] + H2O [cytosol] + Phosphatidylethanolamine (dihexadecanoyl, n-C16:0) [cytosol] => ADP [cytosol] + H+ [cytosol] + Phosphate [cytosol] + Phosphatidylethanolamine (dihexadecanoyl, n-C16:0) [periplasm] | several | - | WP_061957568.1 or WP_061958780.1 or WP_099047560.1 | -
PE161abcpp: Phosphatidylethanolamine transport via ABC system (n-C16:1, periplasm) | ATP [cytosol] + H2O [cytosol] + Phosphatidylethanolamine (dihexadec-9enoyl, n-C16:1) [cytosol] => ADP [cytosol] + H+ [cytosol] + Phosphate [cytosol] + Phosphatidylethanolamine (dihexadec-9enoyl, n-C16:1) [periplasm] | several | - | WP_061957568.1 or WP_061958780.1 or WP_099047560.1 | -
PE180abcpp: Phosphatidylethanolamine transport via ABC system (n-C18:0, periplasm) | ATP [cytosol] + H2O [cytosol] + Phosphatidylethanolamine (dioctadecanoyl, n-C18:0) [cytosol] => ADP [cytosol] + H+ [cytosol] + Phosphate [cytosol] + Phosphatidylethanolamine (dioctadecanoyl, n-C18:0) [periplasm] | several | - | WP_061957568.1 or WP_061958780.1 or WP_099047560.1 | -
PE181abcpp: Phosphatidylethanolamine transport via ABC system (n-C18:1, periplasm) | ATP [cytosol] + H2O [cytosol] + Phosphatidylethanolamine (dioctadec-11-enoyl, n-C18:1) [cytosol] => ADP [cytosol] + H+ [cytosol] + Phosphate [cytosol] + Phosphatidylethanolamine (dioctadec-11-enoyl, n-C18:1) [periplasm] | several | - | WP_061957568.1 or WP_061958780.1 or WP_099047560.1 | -
PG120abcpp: Phosphatidylglycerol transport via ABC system (n-C12:0, periplasm) | ATP [cytosol] + H2O [cytosol] + Phosphatidylglycerol (didodecanoyl, n-C12:0) [cytosol] => ADP [cytosol] + H+ [cytosol] + Phosphate [cytosol] + Phosphatidylglycerol (didodecanoyl, n-C12:0) [periplasm] | several | - | WP_061957568.1 or WP_061958780.1 | -
PG140abcpp: Phosphatidylglycerol transport via ABC system (n-C14:0, periplasm) | ATP [cytosol] + H2O [cytosol] + Phosphatidylglycerol (ditetradecanoyl, n-C14:0) [cytosol] => ADP [cytosol] + H+ [cytosol] + Phosphate [cytosol] + Phosphatidylglycerol (ditetradecanoyl, n-C14:0) [periplasm] | several | - | WP_061957568.1 or WP_061958780.1 | -
PG141abcpp: Phosphatidylglycerol transport via ABC system (n-C14:1, periplasm) | ATP [cytosol] + H2O [cytosol] + Phosphatidylglycerol (ditetradec-7-enoyl, n-C14:1) [cytosol] => ADP [cytosol] + H+ [cytosol] + Phosphate [cytosol] + Phosphatidylglycerol (ditetradec-7-enoyl, n-C14:1) [periplasm] | several | - | WP_061957568.1 or WP_061958780.1 | -
PG160abcpp: Phosphatidylglycerol transport via ABC system (n-C16:0, periplasm) | ATP [cytosol] + H2O [cytosol] + Phosphatidylglycerol (dihexadecanoyl, n-C16:0) [cytosol] => ADP [cytosol] + H+ [cytosol] + Phosphate [cytosol] + Phosphatidylglycerol (dihexadecanoyl, n-C16:0) [periplasm] | several | - | WP_061957568.1 or WP_061958780.1 | -
PG161abcpp: Phosphatidylglycerol transport via ABC system (n-C16:1, periplasm) | ATP [cytosol] + H2O [cytosol] + Phosphatidylglycerol (dihexadec-9-enoyl, n-C16:1) [cytosol] => ADP [cytosol] + H+ [cytosol] + Phosphate [cytosol] + Phosphatidylglycerol (dihexadec-9-enoyl, n-C16:1) [periplasm] | several | - | WP_061957568.1 or WP_061958780.1 | -
PG180abcpp: Phosphatidylglycerol transport via ABC system (n-C18:0, periplasm) | ATP [cytosol] + H2O [cytosol] + Phosphatidylglycerol (dioctadecanoyl, n-C18:0) [cytosol] => ADP [cytosol] + H+ [cytosol] + Phosphate [cytosol] + Phosphatidylglycerol (dioctadecanoyl, n-C18:0) [periplasm] | several | - | WP_061957568.1 or WP_061958780.1 | -
PG181abcpp: Phosphatidylglycerol transport via ABC system (n-C18:1, periplasm) | ATP [cytosol] + H2O [cytosol] + Phosphatidylglycerol (dioctadec-11-enoyl, n-C18:1) [cytosol] => ADP [cytosol] + H+ [cytosol] + Phosphate [cytosol] + Phosphatidylglycerol (dioctadec-11-enoyl, n-C18:1) [periplasm] | several | - | WP_061957568.1 or WP_061958780.1 | -
PGP120abcpp: Phosphatidylglycerophosphate transport via ABC system (n-C12:0, periplasm) | ATP [cytosol] + H2O [cytosol] + Phosphatidylglycerophosphate (didodecanoyl, n-C12:0) [cytosol] => ADP [cytosol] + H+ [cytosol] + Phosphate [cytosol] + Phosphatidylglycerophosphate (didodecanoyl, n-C12:0) [periplasm] | several | - | WP_061957568.1 or WP_061958780.1 or WP_099047560.1 | -
PGP140abcpp: Phosphatidylglycerophosphate transport via ABC system (n-C14:0, periplasm) | ATP [cytosol] + H2O [cytosol] + Phosphatidylglycerophosphate (ditetradecanoyl, n-C14:0) [cytosol] => ADP [cytosol] + H+ [cytosol] + Phosphate [cytosol] + Phosphatidylglycerophosphate (ditetradecanoyl, n-C14:0) [periplasm] | several | - | WP_061957568.1 or WP_061958780.1 | -
PGP141abcpp: Phosphatidylglycerophosphate transport via ABC system (n-C14:1, periplasm) | ATP [cytosol] + H2O [cytosol] + Phosphatidylglycerophosphate (ditetradec-7-enoyl, n-C14:1) [cytosol] => ADP [cytosol] + H+ [cytosol] + Phosphate [cytosol] + Phosphatidylglycerophosphate (ditetradec-7-enoyl, n-C14:1) [periplasm] | several | - | WP_061957568.1 or WP_061958780.1 | -
PGP160abcpp: Phosphatidylglycerophosphate transport via ABC system (n-C16:0, periplasm) | ATP [cytosol] + H2O [cytosol] + Phosphatidylglycerophosphate (dihexadecanoyl, n-C16:0) [cytosol] => ADP [cytosol] + H+ [cytosol] + Phosphate [cytosol] + Phosphatidylglycerophosphate (dihexadecanoyl, n-C16:0) [periplasm] | several | - | WP_061957568.1 or WP_061958780.1 or WP_099047560.1 | -
PGP161abcpp: Phosphatidylglycerophosphate transport via ABC system (n-C16:1, periplasm) | ATP [cytosol] + H2O [cytosol] + Phosphatidylglycerophosphate (dihexadec-9-enoyl, n-C16:1) [cytosol] => ADP [cytosol] + H+ [cytosol] + Phosphate [cytosol] + Phosphatidylglycerophosphate (dihexadec-9-enoyl, n-C16:1) [periplasm] | several | - | WP_061957568.1 or WP_061958780.1 or WP_099047560.1 | -
PGP180abcpp: Phosphatidylglycerophosphate transport via ABC system (n-C18:0, periplasm) | ATP [cytosol] + H2O [cytosol] + Phosphatidylglycerophosphate (dioctadecanoyl, n-C18:0) [cytosol] => ADP [cytosol] + H+ [cytosol] + Phosphate [cytosol] + Phosphatidylglycerophosphate (dioctadecanoyl, n-C18:0) [periplasm] | several | - | WP_061957568.1 or WP_061958780.1 or WP_099047560.1 | -
PGP181abcpp: Phosphatidylglycerophosphate transport via ABC system (n-C18:1, periplasm) | ATP [cytosol] + H2O [cytosol] + Phosphatidylglycerophosphate (dioctadec-11-enoyl, n-C18:1) [cytosol] => ADP [cytosol] + H+ [cytosol] + Phosphate [cytosol] + Phosphatidylglycerophosphate (dioctadec-11-enoyl, n-C18:1) [periplasm] | several | - | WP_061957568.1 or WP_061958780.1 or WP_099047560.1 | -
PHEt2rpp: L-phenylalanine reversible transport via proton symport (periplasm) | H+ [periplasm] + L-Phenylalanine [periplasm] <=> H+ [cytosol] + L-Phenylalanine [cytosol] | several | - | WP_061957084.1 or K8O84_RS20260 or WP_084003877.1 | -
PPAt2pp: H+/Propionate symporter (periplasm) | H+ [periplasm] + Propionate (n-C3:0) [periplasm] => H+ [cytosol] + Propionate (n-C3:0) [cytosol] | several | - | K8O84_RS01075 | -
PPAt4pp: Na+/Propionate symporter (periplasm) | Sodium [periplasm] + Propionate (n-C3:0) [periplasm] => Sodium [cytosol] + Propionate (n-C3:0) [cytosol] | several | - | K8O84_RS11095 or K8O84_RS01075 | -
PROabcpp: L-proline transport via ABC system (periplasm) | ATP [cytosol] + H2O [cytosol] + L-Proline [periplasm] => ADP [cytosol] + H+ [cytosol] + Phosphate [cytosol] + L-Proline [cytosol] | several | - | (WP_061959881.1 and K8O84_RS13065 and K8O84_RS13060) or (WP_061959881.1 and K8O84_RS13060 and WP_061959884.1) | -
PROt2rpp: L-proline reversible transport via proton symport (periplasm) | H+ [periplasm] + L-Proline [periplasm] <=> H+ [cytosol] + L-Proline [cytosol] | several | - | K8O84_RS11560 or WP_061957106.1 or K8O84_RS25650 | -
PROGLYabcpp: L-Prolinylglycine (Pro-Gly) transport via ABC system (periplasm) | ATP [cytosol] + H2O [cytosol] + L-Prolinylglycine [periplasm] => ADP [cytosol] + H+ [cytosol] + Phosphate [cytosol] + L-Prolinylglycine [cytosol] | several | - | (WP_061957525.1 and WP_061960004.1 and K8O84_RS05875 and K8O84_RS05880 and K8O84_RS05885) or (WP_061957525.1 and WP_061960004.1 and K8O84_RS05875 and K8O84_RS05885 and WP_084003979.1) or (WP_061960003.1 and WP_061960004.1 and K8O84_RS05875 and K8O84_RS05880 and K8O84_RS05885) | -
PROt4pp: Na+/Proline-L symporter (periplasm) | Sodium [periplasm] + L-Proline [periplasm] => Sodium [cytosol] + L-Proline [cytosol] | several | - | K8O84_RS11095 | -
PTRCabcpp: Putrescine transport via ABC system (periplasm) | ATP [cytosol] + H2O [cytosol] + Putrescine [periplasm] => ADP [cytosol] + H+ [cytosol] + Phosphate [cytosol] + Putrescine [cytosol] | several | 3.6.3.31 | K8O84_RS19755 | -
PYRt2rpp: Pyruvate reversible transport via proton symport (periplasm) | H+ [periplasm] + Pyruvate [periplasm] <=> H+ [cytosol] + Pyruvate [cytosol] | several | - | K8O84_RS01075 | -
PYRt4pp: Pyruvate transport via sodium symport | Sodium [periplasm] + Pyruvate [periplasm] => Sodium [cytosol] + Pyruvate [cytosol] | several | - | K8O84_RS01075 | -
SALCHS4abcpp: Salmochelin S4 transport via ABC system periplasm | ATP [cytosol] + H2O [cytosol] + Salmochelin-S4 [cytosol] => ADP [cytosol] + H+ [cytosol] + Phosphate [cytosol] + Salmochelin-S4 [periplasm] | several | - | WP_084004217.1 | -
SKMt2pp: Shikimate transport in via proton symport (periplasm) | H+ [periplasm] + Shikimate [periplasm] => H+ [cytosol] + Shikimate [cytosol] | several | - | WP_099047517.1 | -
SO3abcpp: Sulfite transport via ABC system (periplasm) | ATP [cytosol] + H2O [cytosol] + Sulfite [periplasm] => ADP [cytosol] + H+ [cytosol] + Phosphate [cytosol] + Sulfite [cytosol] | several | - | K8O84_RS17780 and WP_061958246.1 and cysW and K8O84_RS17735 | -
SULFACabcpp: Sulfoacetate transport via ABC system (periplasm) | ATP [cytosol] + H2O [cytosol] + Sulfoacetate [periplasm] => ADP [cytosol] + H+ [cytosol] + Phosphate [cytosol] + Sulfoacetate [cytosol] | several | - | (WP_061958243.1 and WP_061958260.1 and WP_061958698.1) or (K8O84_RS27730 and K8O84_RS27735 and WP_061959288.1) | -
TAURabcpp: Taurine transport via ABC system (periplasm) | ATP [cytosol] + H2O [cytosol] + Taurine [periplasm] => ADP [cytosol] + H+ [cytosol] + Phosphate [cytosol] + Taurine [cytosol] | several | 3.6.3.36 | (WP_061954717.1 and WP_061959288.1 and WP_061959543.1) or (WP_061958241.1 and WP_061958243.1 and WP_061958260.1) or (K8O84_RS27730 and K8O84_RS27735 and WP_061959288.1) | -
TRPt2rpp: L-tryptophan reversible transport via proton symport (periplasm) | H+ [periplasm] + L-Tryptophan [periplasm] <=> H+ [cytosol] + L-Tryptophan [cytosol] | several | - | WP_061957084.1 or WP_084003877.1 | -
TYRt2rpp: L-tyrosine reversible transport via proton symport (periplasm) | H+ [periplasm] + L-Tyrosine [periplasm] <=> H+ [cytosol] + L-Tyrosine [cytosol] | several | - | WP_061957084.1 or K8O84_RS20260 or WP_084003877.1 | -
UHBZ1t_pp: UHBZ1t LPAREN pp RPAREN | H+ [periplasm] + 4-Hydroxybenzoate [periplasm] <=> 4-Hydroxybenzoate [cytosol] + H+ [cytosol] | several | - | WP_084003845.1 | -
URAt2pp: Uracil transport in via proton symport (periplasm) | H+ [periplasm] + Uracil [periplasm] => H+ [cytosol] + Uracil [cytosol] | several | - | K8O84_RS12725 | -
VALabcpp: L-valine transport via ABC system (periplasm) | ATP [cytosol] + H2O [cytosol] + L-Valine [periplasm] => ADP [cytosol] + H+ [cytosol] + Phosphate [cytosol] + L-Valine [cytosol] | several | - | (K8O84_RS04730 and K8O84_RS07725 and WP_061957152.1 and K8O84_RS25800 and K8O84_RS19525) or (K8O84_RS04745 and K8O84_RS01995 and WP_061959448.1 and WP_061959449.1 and livH) or (K8O84_RS01995 and WP_061959448.1 and WP_061959449.1 and livH and WP_061959451.1) | -
VANKpp: Vanillateproton symport transport | H+ [periplasm] + Vanillate [periplasm] <=> H+ [cytosol] + Vanillate [cytosol] | several | - | - | -
ARBt2rpp: L-arabinose transport via proton symport (periplasm) | L-Arabinose [periplasm] + H+ [periplasm] <=> L-Arabinose [cytosol] + H+ [cytosol] | several | - | WP_061959397.1 | -
ARBt3ipp: L-arabinose transport via proton antiport (periplasm) | L-Arabinose [cytosol] + H+ [periplasm] => H+ [cytosol] + L-Arabinose [periplasm] | several | - | K8O84_RS20335 or WP_061958406.1 | -
ARGabcpp: L-arginine transport via ABC system (periplasm) | ATP [cytosol] + H2O [cytosol] + L-Arginine [periplasm] => ADP [cytosol] + L-Arginine [cytosol] + H+ [cytosol] + Phosphate [cytosol] | several | 3.6.3.21 | WP_061957960.1 and WP_061957962.1 | -
ARGt3pp: L-arginine transport out via proton antiport (cytoplasm to periplasm) | L-Arginine [cytosol] + H+ [periplasm] => H+ [cytosol] + L-Arginine [periplasm] | several | - | K8O84_RS25080 | -
ASO4rt2rpp: Arsenate reversible transport via symport (periplasm) | H+ [periplasm] + Arsenate [periplasm] <=> Arsenate [cytosol] + H+ [cytosol] | several | - | K8O84_RS17865 | -
ASO4t4pp: Arsenate transporter via sodium antiport (periplasm) | Arsenate [cytosol] + Sodium [periplasm] => Sodium [cytosol] + Arsenate [periplasm] | several | - | WP_061958740.1 | -
CD2t4pp: Cadmium (Cd+2) transport out via proton antiport (periplasm) | Cadmium [cytosol] + H+ [periplasm] + Potassium [periplasm] => H+ [cytosol] + Potassium [cytosol] + Cadmium [periplasm] | several | - | czcB and WP_024570390.1 and WP_061953547.1 and K8O84_RS26410 | -
NH4t4pp: Ammonium transport out via K+ antiport (periplasm) | Potassium [cytosol] + Ammonium [periplasm] => Ammonium [cytosol] + Potassium [periplasm] | several | - | K8O84_RS19245 | -
COBALTt4pp: Cobalt transport out via proton antiporter (periplasm) | Co2+ [cytosol] + H+ [periplasm] + Potassium [periplasm] => H+ [cytosol] + Potassium [cytosol] + Co2+ [periplasm] | several | - | czcB and WP_024570390.1 and WP_061953547.1 and K8O84_RS26410 | -
FE2t4pp: Iron(II) transport out via antiport (periplasm) | Fe2+ [cytosol] + H+ [periplasm] + Potassium [periplasm] => H+ [cytosol] + Potassium [cytosol] + Fe2+ [periplasm] | several | - | czcB and WP_024570390.1 and WP_061953547.1 and K8O84_RS26410 | -
FE2Gabcpp: Iron (II) transport via ABC system (GTP) (periplasm) | GTP [cytosol] + H2O [cytosol] + Fe2+ [periplasm] => Fe2+ [cytosol] + GDP [cytosol] + H+ [cytosol] + Phosphate [cytosol] | several | - | ychF | -
NI2t4pp: Nickel transport out via antiport (periplasm) | Nickel [cytosol] + H+ [periplasm] + Potassium [periplasm] => H+ [cytosol] + Potassium [cytosol] + Nickel [periplasm] | several | - | czcB and WP_024570390.1 and WP_061953547.1 and K8O84_RS26410 | -
ZN2t4pp: Zinc transport out via antiport (periplasm) | Zinc [cytosol] + H+ [periplasm] + Potassium [periplasm] => H+ [cytosol] + Potassium [cytosol] + Zinc [periplasm] | several | - | czcB and WP_024570390.1 and WP_061953547.1 and K8O84_RS26410 | -
CITt7pp: Citrate transport via succinate antiport (periplasm) | Succinate [cytosol] + Citrate [periplasm] => Citrate [cytosol] + Succinate [periplasm] | several | - | WP_061956754.1 | -
SUCCt2_2pp: Succinate transport via proton symport (2 H) (periplasm) | 2 H+ [periplasm] + Succinate [periplasm] => 2 H+ [cytosol] + Succinate [cytosol] | several | - | K8O84_RS07420 | -
CYSabcpp: L-cysteine uptake via ABC system (periplasm) | ATP [cytosol] + H2O [cytosol] + L-Cysteine [periplasm] => ADP [cytosol] + L-Cysteine [cytosol] + H+ [cytosol] + Phosphate [cytosol] | several | 3.6.3.21 | K8O84_RS12575 and K8O84_RS12580 and WP_061959552.1 | -
CYStpp: L-cysteine export via facilitated transport | L-Cysteine [cytosol] => L-Cysteine [periplasm] | several | - | WP_061953523.1 or WP_061955338.1 | -
DARBt2rpp: D-arabinose transport via proton symport (periplasm) | H+ [periplasm] + D Arabinose [periplasm] => H+ [cytosol] + D Arabinose [cytosol] | several | - | WP_061959397.1 | -
DARBt3ipp: D-arabinose transport via proton antiport (periplasm) | H+ [periplasm] + D Arabinose [cytosol] => H+ [cytosol] + D Arabinose [periplasm] | several | - | WP_061956194.1 or K8O84_RS20335 or WP_061958406.1 | -
GTHRDabc2pp: Glutathione export via ABC system (cytoplasm to periplasm) | ATP [cytosol] + Reduced glutathione [cytosol] + H2O [cytosol] => ADP [cytosol] + H+ [cytosol] + Phosphate [cytosol] + Reduced glutathione [periplasm] | several | - | - | -
GTHRDabcpp: Reduced glutathione via ABC system (periplasm) | ATP [cytosol] + H2O [cytosol] + Reduced glutathione [periplasm] => ADP [cytosol] + Reduced glutathione [cytosol] + H+ [cytosol] + Phosphate [cytosol] | several | - | WP_061959408.1 and gsiB and gsiC and gsiD | -
LYSabcpp: L-lysine transport via ABC system (periplasm) | ATP [cytosol] + H2O [cytosol] + L-Lysine [periplasm] => ADP [cytosol] + H+ [cytosol] + L-Lysine [cytosol] + Phosphate [cytosol] | several | 3.6.3.21 | WP_061957960.1 and WP_061957962.1 | -
LYSt3pp: L-lysine transport out via proton antiport (cytoplasm to periplasm) | L-Lysine [cytosol] + H+ [periplasm] => H+ [cytosol] + L-Lysine [periplasm] | several | - | WP_061956956.1 or K8O84_RS25080 | -
LYSt2pp: L-lysine transport in via proton symport (periplasm) | H+ [periplasm] + L-Lysine [periplasm] => H+ [cytosol] + L-Lysine [cytosol] | several | - | WP_099047523.1 | -
MELIBt2pp: Melibiose transport in via symport (periplasm) | H+ [periplasm] + Melibiose [periplasm] => H+ [cytosol] + Melibiose [cytosol] | several | - | - | -
MELIBt3ipp: Melibiose transport in via antiport (periplasm) | Melibiose [cytosol] + H+ [periplasm] => H+ [cytosol] + Melibiose [periplasm] | several | - | K8O84_RS20335 or WP_061958406.1 | -
THRabcpp: L-threonine transport via ABC system (periplasm) | ATP [cytosol] + H2O [cytosol] + L-Threonine [periplasm] => ADP [cytosol] + H+ [cytosol] + Phosphate [cytosol] + L-Threonine [cytosol] | several | - | (K8O84_RS04745 and K8O84_RS01995 and WP_061959448.1 and WP_061959449.1 and livH) or (K8O84_RS01995 and WP_061959448.1 and WP_061959449.1 and livH and WP_061959451.1) | -
THRt2pp: L-threonine efflux transport via proton antiport (periplasm) | L-Threonine [cytosol] + H+ [periplasm] => H+ [cytosol] + L-Threonine [periplasm] | several | - | WP_061957640.1 or WP_061959122.1 | -